# Valine, leucine and isoleucine degradation - Sulfitobacter donghicola
KEGG pathway sdo00280
Organism: Sulfitobacter donghicola (Prokaryotes > Bacteria > Alphaproteobacteria > Sulfitobacter)
Derived from the reference map by orthology, which does not show that the pathway is active here.
Class: Metabolism > Amino acid metabolism

Reactions
  L-Leucine <=> 4-Methyl-2-oxopentanoate. L-Leucine + 2-Oxoglutarate <=> 4-Methyl-2-oxopentanoate + L-Glutamate (R01090, EC 2.6.1.42). Catalysed by branched-chain amino acid aminotransferase: SD1155_05560.
  4-Methyl-2-oxopentanoate + Thiamin diphosphate => 3-Methyl-1-hydroxybutyl-ThPP. 4-Methyl-2-oxopentanoate + Thiamin diphosphate <=> 3-Methyl-1-hydroxybutyl-ThPP + CO2 (R07601, EC 1.2.4.4). Catalysed by 2-oxoisovalerate dehydrogenase E1 component subunit alpha: SD1155_09655; 2-oxoisovalerate dehydrogenase E1 component subunit beta: SD1155_09650.
  3-Methyl-1-hydroxybutyl-ThPP + Enzyme N6-(lipoyl)lysine <=> [Dihydrolipoyllysine-residue (2-methylpropanoyl)transferase] S-(3-methylbutanoyl)dihydrolipoyllysine + Thiamin diphosphate (R07602, EC 1.2.4.4). Catalysed by 2-oxoisovalerate dehydrogenase E1 component subunit alpha: SD1155_09655; 2-oxoisovalerate dehydrogenase E1 component subunit beta: SD1155_09650.
  [Dihydrolipoyllysine-residue (2-methylpropanoyl)transferase] S-(3-methylbutanoyl)dihydrolipoyllysine => 3-Methylbutanoyl-CoA + Enzyme N6-(dihydrolipoyl)lysine. 3-Methylbutanoyl-CoA + Enzyme N6-(dihydrolipoyl)lysine <=> CoA + [Dihydrolipoyllysine-residue (2-methylpropanoyl)transferase] S-(3-methylbutanoyl)dihydrolipoyllysine (R04097, EC 2.3.1.168). Catalysed by 2-oxoisovalerate dehydrogenase E2 component (dihydrolipoyl transacylase): SD1155_09645.
  Enzyme N6-(dihydrolipoyl)lysine => Enzyme N6-(lipoyl)lysine. Enzyme N6-(dihydrolipoyl)lysine + NAD+ <=> Enzyme N6-(lipoyl)lysine + NADH + H+ (R07618, EC 1.8.1.4). Catalysed by dihydrolipoyl dehydrogenase: lpdA (SD1155_07760), lpdA (SD1155_02160), lpdA (SD1155_09660).
  L-Leucine <=> 4-Methyl-2-oxopentanoate. L-Leucine + H2O + NAD+ <=> 4-Methyl-2-oxopentanoate + Ammonia + NADH + H+ (R01088, EC 1.4.1.9). Catalysed by leucine dehydrogenase: SD1155_04945.
  3-Methyl-2-oxobutanoic acid + Thiamin diphosphate => 2-Methyl-1-hydroxypropyl-ThPP. 3-Methyl-2-oxobutanoic acid + Thiamin diphosphate <=> 2-Methyl-1-hydroxypropyl-ThPP + CO2 (R07599, EC 1.2.4.4). Catalysed by 2-oxoisovalerate dehydrogenase E1 component subunit alpha: SD1155_09655; 2-oxoisovalerate dehydrogenase E1 component subunit beta: SD1155_09650.
  2-Methyl-1-hydroxypropyl-ThPP + Enzyme N6-(lipoyl)lysine <=> [Dihydrolipoyllysine-residue (2-methylpropanoyl)transferase] S-(2-methylpropanoyl)dihydrolipoyllysine + Thiamin diphosphate (R07600, EC 1.2.4.4). Catalysed by 2-oxoisovalerate dehydrogenase E1 component subunit alpha: SD1155_09655; 2-oxoisovalerate dehydrogenase E1 component subunit beta: SD1155_09650.
  (S)-3-Methyl-2-oxopentanoic acid + Thiamin diphosphate => 2-Methyl-1-hydroxybutyl-ThPP. (S)-3-Methyl-2-oxopentanoic acid + Thiamin diphosphate <=> 2-Methyl-1-hydroxybutyl-ThPP + CO2 (R07603, EC 1.2.4.4). Catalysed by 2-oxoisovalerate dehydrogenase E1 component subunit alpha: SD1155_09655; 2-oxoisovalerate dehydrogenase E1 component subunit beta: SD1155_09650.
  Enzyme N6-(lipoyl)lysine + 2-Methyl-1-hydroxybutyl-ThPP => [Dihydrolipoyllysine-residue (2-methylpropanoyl)transferase] S-(2-methylbutanoyl)dihydrolipoyllysine + Thiamin diphosphate. 2-Methyl-1-hydroxybutyl-ThPP + Enzyme N6-(lipoyl)lysine <=> [Dihydrolipoyllysine-residue (2-methylpropanoyl)transferase] S-(2-methylbutanoyl)dihydrolipoyllysine + Thiamin diphosphate (R07604, EC 1.2.4.4). Catalysed by 2-oxoisovalerate dehydrogenase E1 component subunit alpha: SD1155_09655; 2-oxoisovalerate dehydrogenase E1 component subunit beta: SD1155_09650.
  [Dihydrolipoyllysine-residue (2-methylpropanoyl)transferase] S-(2-methylbutanoyl)dihydrolipoyllysine => (S)-2-Methylbutanoyl-CoA + Enzyme N6-(dihydrolipoyl)lysine. (S)-2-Methylbutanoyl-CoA + Enzyme N6-(dihydrolipoyl)lysine <=> CoA + [Dihydrolipoyllysine-residue (2-methylpropanoyl)transferase] S-(2-methylbutanoyl)dihydrolipoyllysine (R03174, EC 2.3.1.168). Catalysed by 2-oxoisovalerate dehydrogenase E2 component (dihydrolipoyl transacylase): SD1155_09645.
  Acetyl-CoA <=> Acetoacetyl-CoA. 2 Acetyl-CoA <=> CoA + Acetoacetyl-CoA (R00238, EC 2.3.1.9). Catalysed by acetyl-CoA C-acetyltransferase: SD1155_04510.
  Acetyl-CoA + Acetoacetyl-CoA => (S)-3-Hydroxy-3-methylglutaryl-CoA. (S)-3-Hydroxy-3-methylglutaryl-CoA + CoA <=> Acetyl-CoA + H2O + Acetoacetyl-CoA (R01978, EC 2.3.3.10). Catalysed by hydroxymethylglutaryl-CoA synthase: SD1155_02500.
  [Dihydrolipoyllysine-residue (2-methylpropanoyl)transferase] S-(2-methylpropanoyl)dihydrolipoyllysine => 2-Methylpropanoyl-CoA + Enzyme N6-(dihydrolipoyl)lysine. 2-Methylpropanoyl-CoA + Enzyme N6-(dihydrolipoyl)lysine <=> CoA + [Dihydrolipoyllysine-residue (2-methylpropanoyl)transferase] S-(2-methylpropanoyl)dihydrolipoyllysine (R02662, EC 2.3.1.168). Catalysed by 2-oxoisovalerate dehydrogenase E2 component (dihydrolipoyl transacylase): SD1155_09645.
  (S)-Methylmalonate semialdehyde => Methylmalonate. (S)-Methylmalonate semialdehyde + NAD+ + H2O <=> Methylmalonate + NADH + H+ (R03869, EC 1.2.1.3). Catalysed by aldehyde dehydrogenase (NAD+): SD1155_00320, SD1155_02340.
  L-Valine <=> 3-Methyl-2-oxobutanoic acid. L-Valine + 2-Oxoglutarate <=> 3-Methyl-2-oxobutanoic acid + L-Glutamate (R01214, EC 2.6.1.42). Catalysed by branched-chain amino acid aminotransferase: SD1155_05560.
  L-Valine <=> 3-Methyl-2-oxobutanoic acid. L-Valine + H2O + NAD+ <=> 3-Methyl-2-oxobutanoic acid + Ammonia + NADH + H+ (R01434, EC 1.4.1.9). Catalysed by leucine dehydrogenase: SD1155_04945.
  L-Isoleucine <=> (S)-3-Methyl-2-oxopentanoic acid. L-Isoleucine + 2-Oxoglutarate <=> (S)-3-Methyl-2-oxopentanoic acid + L-Glutamate (R02199, EC 2.6.1.42). Catalysed by branched-chain amino acid aminotransferase: SD1155_05560.
